# Exopolysaccharide biosynthesis - Salinispora arenicola
KEGG pathway saq00543
Organism: Salinispora arenicola (Prokaryotes > Bacteria > Actinomycetota > Salinispora)
Genes are placed on KEGG's reference pathway by orthology. The organism may not use every step.
Class: Metabolism > Glycan biosynthesis and metabolism

Extracellular polysaccharides or exopolysaccharides (EPS) are diverse macromolecules synthesized by microorganisms and secreted into the surrounding environment. Major parts of biofilms for bacterial communities are formed by exopolysaccharides, such as colonic acid, alginate, Psl polysaccharide, poly-N-acetyl-glucosamine and vibrio polysaccharide. Other examples of EPSs include amylovoran and stewartan in plant-pathogenic bacteria, as well as industrially used xanthan.

[Genes]
- Sare_4490: hypothetical protein [K13658; EC 2.4.1.251]
